Myo-inositol degradation into acetyl-CoA in Paenibacillus lemnae

Class: Polyol metabolism. Proteins placed by automatic annotation (unreviewed entries).

Sub-pathway: acetyl-CoA from myo-inositol
Step 5 of 7: 5-dehydro-2-deoxygluconokinase (EC 2.7.1.92). Genes: iolC (HII30_13045, A0A848M8W2)
  5-dehydro-2-deoxy-D-gluconate + ATP = 6-phospho-5-dehydro-2-deoxy-D-gluconate + ADP + H(+) [RHEA:13497]
Step 7 of 7: methylmalonate-semialdehyde dehydrogenase (CoA acylating) (EC 1.2.1.27). Genes: iolA (HII30_13050, A0A848M950)
  3-oxopropanoate + NAD(+) + CoA + H2O = hydrogencarbonate + acetyl-CoA + NADH + H(+) [RHEA:76615]
  2-methyl-3-oxopropanoate + NAD(+) + CoA + H2O = propanoyl-CoA + hydrogencarbonate + NADH + H(+) [RHEA:20804]
